Metabolism of xenobiotics by cytochrome P450 - Anomalospiza imberbis (cuckoo-finch)
KEGG pathway aib00980
Organism: Anomalospiza imberbis (cuckoo-finch) (Eukaryotes > Animals > Birds > Passeriformes)
The steps and any description are KEGG's general ones. This genome's genes are matched to them by orthology.
Only part of this genome's gene assignments is listed here.
Class: Metabolism > Xenobiotics biodegradation and metabolism

Reactions
(1R,2S)-Naphthalene 1,2-oxide => (1R)-Hydroxy-(2R)-glutathionyl-1,2-dihydronaphthalene. (1R,2S)-Naphthalene 1,2-oxide + Glutathione <=> (1R)-Hydroxy-(2R)-glutathionyl-1,2-dihydronaphthalene (R07002, EC 2.5.1.18). Catalysed by prostaglandin-H2 D-isomerase / glutathione transferase: HPGDS (137472466); glutathione S-transferase kappa 1: GSTK1 (137469789).
(1R,2S)-Naphthalene 1,2-oxide => 1,2-Dihydronaphthalene-1,2-diol. (1R,2S)-Naphthalene 1,2-oxide + H2O <=> 1,2-Dihydronaphthalene-1,2-diol (R07013, EC 3.3.2.9). Catalysed by microsomal epoxide hydrolase: 137471167, EPHX1 (137471524).
(1S,2R)-Naphthalene 1,2-oxide => (1R)-Glutathionyl-(2R)-hydroxy-1,2-dihydronaphthalene. (1S,2R)-Naphthalene 1,2-oxide + Glutathione <=> (1R)-Glutathionyl-(2R)-hydroxy-1,2-dihydronaphthalene (R07003, EC 2.5.1.18). Catalysed by prostaglandin-H2 D-isomerase / glutathione transferase: HPGDS; glutathione S-transferase kappa 1: GSTK1.
(1S,2R)-Naphthalene 1,2-oxide => (1S)-Hydroxy-(2S)-glutathionyl-1,2-dihydronaphthalene. (1S,2R)-Naphthalene 1,2-oxide + Glutathione <=> (1S)-Hydroxy-(2S)-glutathionyl-1,2-dihydronaphthalene (R07004, EC 2.5.1.18). Catalysed by prostaglandin-H2 D-isomerase / glutathione transferase: HPGDS; glutathione S-transferase kappa 1: GSTK1.
(1S,2R)-Naphthalene 1,2-oxide => 1,2-Dihydronaphthalene-1,2-diol. (1S,2R)-Naphthalene 1,2-oxide + H2O <=> 1,2-Dihydronaphthalene-1,2-diol (R07014, EC 3.3.2.9). Catalysed by microsomal epoxide hydrolase: 137471167, EPHX1.
1-Nitronaphthalene-7,8-oxide => 1-Nitro-7-hydroxy-8-glutathionyl-7,8-dihydronaphthalene. 1-Nitronaphthalene-7,8-oxide + Glutathione <=> 1-Nitro-7-hydroxy-8-glutathionyl-7,8-dihydronaphthalene (R07023, EC 2.5.1.18). Catalysed by prostaglandin-H2 D-isomerase / glutathione transferase: HPGDS; glutathione S-transferase kappa 1: GSTK1.
1-Nitronaphthalene-7,8-oxide => 1-Nitro-7-glutathionyl-8-hydroxy-7,8-dihydronaphthalene. 1-Nitronaphthalene-7,8-oxide + Glutathione <=> 1-Nitro-7-glutathionyl-8-hydroxy-7,8-dihydronaphthalene (R07024, EC 2.5.1.18). Catalysed by prostaglandin-H2 D-isomerase / glutathione transferase: HPGDS; glutathione S-transferase kappa 1: GSTK1.
1-Nitronaphthalene-5,6-oxide => 1-Nitro-5-hydroxy-6-glutathionyl-5,6-dihydronaphthalene. 1-Nitronaphthalene-5,6-oxide + Glutathione <=> 1-Nitro-5-hydroxy-6-glutathionyl-5,6-dihydronaphthalene (R07025, EC 2.5.1.18). Catalysed by prostaglandin-H2 D-isomerase / glutathione transferase: HPGDS; glutathione S-transferase kappa 1: GSTK1.
1-Nitronaphthalene-5,6-oxide => 1-Nitro-5-glutathionyl-6-hydroxy-5,6-dihydronaphthalene. 1-Nitronaphthalene-5,6-oxide + Glutathione <=> 1-Nitro-5-glutathionyl-6-hydroxy-5,6-dihydronaphthalene (R07026, EC 2.5.1.18). Catalysed by prostaglandin-H2 D-isomerase / glutathione transferase: HPGDS; glutathione S-transferase kappa 1: GSTK1.
1-Nitronaphthalene-5,6-oxide => 1-Nitro-5,6-dihydroxy-dihydronaphthalene. 1-Nitronaphthalene-5,6-oxide + H2O <=> 1-Nitro-5,6-dihydroxy-dihydronaphthalene (R07027, EC 3.3.2.9). Catalysed by microsomal epoxide hydrolase: 137471167, EPHX1.
Bromobenzene-3,4-oxide => 3,4-Dihydro-3-hydroxy-4-S-glutathionyl bromobenzene. Bromobenzene-3,4-oxide + Glutathione <=> 3,4-Dihydro-3-hydroxy-4-S-glutathionyl bromobenzene (R07069, EC 2.5.1.18). Catalysed by prostaglandin-H2 D-isomerase / glutathione transferase: HPGDS; glutathione S-transferase kappa 1: GSTK1.
Bromobenzene-3,4-oxide => Bromobenzene-3,4-dihydrodiol. Bromobenzene-3,4-oxide + H2O <=> Bromobenzene-3,4-dihydrodiol (R07071, EC 3.3.2.9). Catalysed by microsomal epoxide hydrolase: 137471167, EPHX1.
Bromobenzene-2,3-oxide => 2,3-Dihydro-2-S-glutathionyl-3-hydroxy bromobenzene. Bromobenzene-2,3-oxide + Glutathione <=> 2,3-Dihydro-2-S-glutathionyl-3-hydroxy bromobenzene (R07070, EC 2.5.1.18). Catalysed by prostaglandin-H2 D-isomerase / glutathione transferase: HPGDS; glutathione S-transferase kappa 1: GSTK1.
Bromobenzene-2,3-oxide => Bromobenzene-2,3-dihydrodiol. Bromobenzene-2,3-oxide + H2O <=> Bromobenzene-2,3-dihydrodiol (R07072, EC 3.3.2.9). Catalysed by microsomal epoxide hydrolase: 137471167, EPHX1.
Benzo[a]pyrene => Benzo[a]pyrene-4,5-oxide + Benzo[a]pyrene-9,10-oxide + Benzo[a]pyrene-7,8-oxide. Benzo[a]pyrene + NADPH + Oxygen + H+ <=> Benzo[a]pyrene-9,10-oxide + NADP+ + H2O (R07079, EC 1.14.14.1). Catalysed by cytochrome P450 family 1 subfamily B1: CYP1B1 (137471191).
Benzo[a]pyrene-7,8-oxide => Benzo[a]pyrene-7,8-dihydrodiol. Benzo[a]pyrene-7,8-oxide + H2O <=> Benzo[a]pyrene-7,8-dihydrodiol (R07082, EC 3.3.2.9). Catalysed by microsomal epoxide hydrolase: 137471167, EPHX1.
Benzo[a]pyrene-7,8-dihydrodiol => 7,8-Dihydro-7-hydroxy-8-S-glutathionyl-benzo[a]pyrene. Benzo[a]pyrene-7,8-dihydrodiol + Glutathione <=> 7,8-Dihydro-7-hydroxy-8-S-glutathionyl-benzo[a]pyrene + H2O (R07084, EC 2.5.1.18). Catalysed by prostaglandin-H2 D-isomerase / glutathione transferase: HPGDS; glutathione S-transferase kappa 1: GSTK1.
Benzo[a]pyrene-7,8-dihydrodiol => Benzo[a]pyrene-7,8-dihydrodiol-9,10-oxide. Benzo[a]pyrene-7,8-dihydrodiol + NADPH + Oxygen + H+ <=> Benzo[a]pyrene-7,8-dihydrodiol-9,10-oxide + NADP+ + H2O (R07085, EC 1.14.14.1). Catalysed by cytochrome P450 family 1 subfamily B1: CYP1B1.
9-Hydroxybenzo[a]pyrene => 9-Hydroxybenzo[a]pyrene-4,5-oxide. 9-Hydroxybenzo[a]pyrene + NADPH + Oxygen + H+ <=> 9-Hydroxybenzo[a]pyrene-4,5-oxide + NADP+ + H2O (R07087, EC 1.14.14.1). Catalysed by cytochrome P450 family 1 subfamily B1: CYP1B1.
Benzo[a]pyrene-4,5-oxide => 4,5-Dihydro-4-hydroxy-5-S-glutathionyl-benzo[a]pyrene. Benzo[a]pyrene-4,5-oxide + Glutathione <=> 4,5-Dihydro-4-hydroxy-5-S-glutathionyl-benzo[a]pyrene (R07083, EC 2.5.1.18). Catalysed by prostaglandin-H2 D-isomerase / glutathione transferase: HPGDS; glutathione S-transferase kappa 1: GSTK1.
Benzo[a]pyrene => Benzo[a]pyrene-4,5-oxide + Benzo[a]pyrene-9,10-oxide + Benzo[a]pyrene-7,8-oxide. Benzo[a]pyrene + NADPH + Oxygen + H+ <=> Benzo[a]pyrene-7,8-oxide + NADP+ + H2O (R07080, EC 1.14.14.1). Catalysed by cytochrome P450 family 1 subfamily B1: CYP1B1.
Benzo[a]pyrene => Benzo[a]pyrene-4,5-oxide + Benzo[a]pyrene-9,10-oxide + Benzo[a]pyrene-7,8-oxide. Benzo[a]pyrene + NADPH + Oxygen + H+ <=> Benzo[a]pyrene-4,5-oxide + NADP+ + H2O (R07081, EC 1.14.14.1). Catalysed by cytochrome P450 family 1 subfamily B1: CYP1B1.
2,2-Dichloroacetaldehyde => S-(2,2-Dichloro-1-hydroxy)ethyl glutathione. 2,2-Dichloroacetaldehyde + Glutathione <=> S-(2,2-Dichloro-1-hydroxy)ethyl glutathione (R07091, EC 2.5.1.18). Catalysed by prostaglandin-H2 D-isomerase / glutathione transferase: HPGDS; glutathione S-transferase kappa 1: GSTK1.
1,1-Dichloroethylene epoxide => 2-(S-Glutathionyl)acetyl chloride. 1,1-Dichloroethylene epoxide + Glutathione <=> 2-(S-Glutathionyl)acetyl chloride + Hydrochloric acid (R07092, EC 2.5.1.18). Catalysed by prostaglandin-H2 D-isomerase / glutathione transferase: HPGDS; glutathione S-transferase kappa 1: GSTK1.
2-(S-Glutathionyl)acetyl chloride => 2-(S-Glutathionyl)acetyl glutathione. 2-(S-Glutathionyl)acetyl chloride + Glutathione <=> 2-(S-Glutathionyl)acetyl glutathione + Hydrochloric acid (R07094, EC 2.5.1.18). Catalysed by prostaglandin-H2 D-isomerase / glutathione transferase: HPGDS; glutathione S-transferase kappa 1: GSTK1.
Chloroacetyl chloride => S-(2-Chloroacetyl)glutathione. Chloroacetyl chloride + Glutathione <=> S-(2-Chloroacetyl)glutathione + Hydrochloric acid (R07093, EC 2.5.1.18). Catalysed by prostaglandin-H2 D-isomerase / glutathione transferase: HPGDS; glutathione S-transferase kappa 1: GSTK1.
Chloral hydrate => Trichloroethanol. Chloral hydrate + NADH + H+ <=> Trichloroethanol + NAD+ + H2O (R07105, EC 1.1.1.1). Catalysed by S-(hydroxymethyl)glutathione dehydrogenase / alcohol dehydrogenase: 137472450.
Trichloroethanol <=> Trichloroethanol glucuronide. Trichloroethanol + UDP-glucuronate <=> Trichloroethanol glucuronide + UDP (R07106, EC 2.4.1.17). Catalysed by glucuronosyltransferase: 137472331.
Trichloroethene => S-(1,2-Dichlorovinyl)glutathione. Trichloroethene + Glutathione <=> S-(1,2-Dichlorovinyl)glutathione + Hydrochloric acid (R07100, EC 2.5.1.18). Catalysed by prostaglandin-H2 D-isomerase / glutathione transferase: HPGDS; glutathione S-transferase kappa 1: GSTK1.
2-Bromoacetaldehyde => S-(Formylmethyl)glutathione. 2-Bromoacetaldehyde + Glutathione <=> S-(Formylmethyl)glutathione + Hydrobromic acid (R07116, EC 2.5.1.18). Catalysed by prostaglandin-H2 D-isomerase / glutathione transferase: HPGDS; glutathione S-transferase kappa 1: GSTK1.
1,2-Dibromoethane => Glutathione episulfonium ion. 1,2-Dibromoethane + Glutathione + H+ <=> Glutathione episulfonium ion + 2 Hydrobromic acid (R07113, EC 2.5.1.18). Catalysed by prostaglandin-H2 D-isomerase / glutathione transferase: HPGDS; glutathione S-transferase kappa 1: GSTK1.
Aflatoxin B1-exo-8,9-epoxide => Aflatoxin B1exo-8,9-epoxide-GSH. Aflatoxin B1-exo-8,9-epoxide + Glutathione <=> Aflatoxin B1exo-8,9-epoxide-GSH (R09409, EC 2.5.1.18). Catalysed by prostaglandin-H2 D-isomerase / glutathione transferase: HPGDS; glutathione S-transferase kappa 1: GSTK1.
Aflatoxin B1-exo-8,9-epoxide => Aflatoxin B1 diol. Aflatoxin B1-exo-8,9-epoxide + H2O <=> Aflatoxin B1 diol (R09410, EC 3.3.2.9). Catalysed by microsomal epoxide hydrolase: 137471167, EPHX1.
7,12-Dimethylbenz[a]anthracene => 1a,11b-Dihydro-4,9-dimethylbenz[a]anthra[3,4-b]oxirene. 7,12-Dimethylbenz[a]anthracene + Oxygen + NADPH + H+ <=> 1a,11b-Dihydro-4,9-dimethylbenz[a]anthra[3,4-b]oxirene + H2O + NADP+ (R09416, EC 1.14.14.1). Catalysed by cytochrome P450 family 1 subfamily B1: CYP1B1.
1a,11b-Dihydro-4,9-dimethylbenz[a]anthra[3,4-b]oxirene => trans-3,4-Dihydro-3,4-dihydroxy-7,12-dimethylbenz[a]anthracene. 1a,11b-Dihydro-4,9-dimethylbenz[a]anthra[3,4-b]oxirene + H2O <=> trans-3,4-Dihydro-3,4-dihydroxy-7,12-dimethylbenz[a]anthracene (R09417, EC 3.3.2.9). Catalysed by microsomal epoxide hydrolase: 137471167, EPHX1.
trans-3,4-Dihydro-3,4-dihydroxy-7,12-dimethylbenz[a]anthracene => (1aalpha,2beta,3alpha,11calpha)-1a,2,3,11c-Tetrahydro-6,11-dimethylbenzo[6,7]phenanthro[3,4-b]oxirene-2,3-diol. trans-3,4-Dihydro-3,4-dihydroxy-7,12-dimethylbenz[a]anthracene + Oxygen + NADPH + H+ <=> (1aalpha,2beta,3alpha,11calpha)-1a,2,3,11c-Tetrahydro-6,11-dimethylbenzo[6,7]phenanthro[3,4-b]oxirene-2,3-diol + H2O + NADP+ (R09418, EC 1.14.14.1). Catalysed by cytochrome P450 family 1 subfamily B1: CYP1B1.
4-(N-Nitrosomethylamino)-1-(3-pyridyl)-1-butanone => 4-(Methylnitrosamino)-1-(3-pyridyl)-1-butanol. 4-(N-Nitrosomethylamino)-1-(3-pyridyl)-1-butanone + NADPH + H+ <=> 4-(Methylnitrosamino)-1-(3-pyridyl)-1-butanol + NADP+ (R09420, EC 1.1.1.146, 1.1.1.184). Catalysed by carbonyl reductase 1: 137468133; corticosteroid 11-beta-dehydrogenase isozyme 1: 137462826, 137462827, HSD11B1L (137462919).
Links 4-(Methylnitrosamino)-1-(3-pyridyl)-1-butanol and 4-(Methylnitrosamino)-1-(3-pyridyl)-1-butanol glucuronide. 4-(Methylnitrosamino)-1-(3-pyridyl)-1-butanol + UDP-glucuronate <=> 4-(Methylnitrosamino)-1-(3-pyridyl)-1-butanol glucuronide + UDP (R09426, EC 2.4.1.17). Catalysed by glucuronosyltransferase: 137472331.
Links 4-(Methylnitrosamino)-1-(3-pyridyl)-1-butanol and NNAL-N-glucuronide. 4-(Methylnitrosamino)-1-(3-pyridyl)-1-butanol + UDP-glucuronate <=> NNAL-N-glucuronide + UDP (R09427, EC 2.4.1.17). Catalysed by glucuronosyltransferase: 137472331.
7,12-Dimethylbenz[a]anthracene => 7,12-Dimethylbenz[a]anthracene 5,6-oxide. 7,12-Dimethylbenz[a]anthracene + Oxygen + NADPH + H+ <=> 7,12-Dimethylbenz[a]anthracene 5,6-oxide + H2O + NADP+ (R09442, EC 1.14.14.1). Catalysed by cytochrome P450 family 1 subfamily B1: CYP1B1.
7,12-Dimethylbenz[a]anthracene 5,6-oxide => trans-5,6-Dihydro-5,6-dihydroxy-7,12-dimethylbenz[a]anthracene. 7,12-Dimethylbenz[a]anthracene 5,6-oxide + H2O <=> trans-5,6-Dihydro-5,6-dihydroxy-7,12-dimethylbenz[a]anthracene (R09443, EC 3.3.2.9). Catalysed by microsomal epoxide hydrolase: 137471167, EPHX1.
